Organism: Shigella boydii CDC 3083-94. Proteins placed by automatic annotation (unreviewed entries).

Sub-pathway: L-proline from L-glutamate 5-semialdehyde
Step 1 of 1: pyrroline-5-carboxylate reductase (EC 1.5.1.2). Genes: proC (SbBS512_E0303, B2U3Y8)
  L-proline + NADP(+) = (S)-1-pyrroline-5-carboxylate + NADPH + 2 H(+) [RHEA:14109]
  L-proline + NAD(+) = (S)-1-pyrroline-5-carboxylate + NADH + 2 H(+) [RHEA:14105]

Pathway: L-proline biosynthesis (amino-acid biosynthesis) in Shigella boydii CDC 3083-94.
